# Photosynthesis > photorespiration > hydroxypyruvate reductase

Organism: Chondrus crispus
Source: MapMan bin assignment (Mercator4 X4, Ensembl Plants 39)

Genes assigned to this bin (1):
- CHC_T00009559001 (glyoxylate reductase/hydroxypyruvate reductase)

Identifier: 1.3.6
Parent bin: Photosynthesis > photorespiration
